Clusters of the STRING functional association network
Organism: Staphylococcus succinus
Each line gives the genes, then the name.

BU064_11285, BU064_11275, BU064_11270, BU064_11265, BU064_11260, ccpA -> Mixed, incl. Rotamase, and Establishment of competence for transformation
BU064_12280, BU064_12285, BU064_12290, BU064_13330, BU064_13325, BU064_13320, BU064_13315, rsbW, sigB, GCA_001902315_00090, BU064_13810, BU064_13805, BU064_02890, BU064_09425, mutY, BU064_09435, ytkD, BU064_11360, BU064_05460, BU064_05455, BU064_11460, BU064_11465, BU064_11470, BU064_11480, BU064_11485, BU064_02155, BU064_04990, BU064_07970, BU064_07965, BU064_07960, BU064_07940, BU064_06520, BU064_06525 -> Mostly uncharacterized, incl. Bacterial PH domain, and Tex-like protein N-terminal domain
BU064_02890, BU064_09425, mutY, BU064_09435, ytkD, BU064_11360, BU064_05460, BU064_05455, BU064_11460, BU064_11465, BU064_11470, BU064_11480, BU064_11485, BU064_02155, BU064_04990, BU064_07970, BU064_07965, BU064_07960, BU064_07940, BU064_06520, BU064_06525 -> Mostly uncharacterized, incl. Control of competence regulator ComK, YlbF/YmcA, and Molybdopterin cofactor binding
BU064_02890, ytkD, BU064_11360, BU064_02155, BU064_04990, BU064_07970, BU064_07965, BU064_07960, BU064_07940, BU064_06520, BU064_06525 -> Mixed, incl. Control of competence regulator ComK, YlbF/YmcA, and Molybdopterin cofactor binding
BU064_02155, BU064_04990, BU064_07970, BU064_07965, BU064_07960, BU064_07940 -> Mixed, incl. Control of competence regulator ComK, YlbF/YmcA, and Molybdopterin cofactor binding
